Organism: Trabulsiella odontotermitis. Proteins placed by automatic annotation (unreviewed entries).

Sub-pathway: S-adenosylmethioninamine from S-adenosyl-L-methionine
Step 1 of 1: adenosylmethionine decarboxylase (EC 4.1.1.50). Genes: speD (GM31_20105, A0A0L0GR07)
  S-adenosyl-L-methionine + H(+) = S-adenosyl 3-(methylsulfanyl)propylamine + CO2 [RHEA:15981]

Pathway: S-adenosylmethioninamine biosynthesis (amine and polyamine biosynthesis) in Trabulsiella odontotermitis.
